Coenzyme metabolism > tetrahydrofolate metabolism > pterin biosynthesis > Nudix-type hydrolase
Chenopodium quinoa, MapMan bin assignment (MapMan store resource 546)

Identifier: 7.5.2.2
Parent bin: Coenzyme metabolism > tetrahydrofolate metabolism > pterin biosynthesis

Genes assigned to this bin (2):
- aur62002942-ra
- aur62007751-ra
